Chlorella Ohadii GEM (fayazsoleymani/c_ohadii_GEM), a genome-scale metabolic model of Chlorella ohadii: subsystems with one or two reactions (part 1 of 7)

- 5-phospho-alpha-D-ribose 1-diphosphate + quinolinate + 2 H+ => CO2 + beta-nicotinate D-ribonucleotide + diphosphate in the cytoplasm. quinolinate phosphoribosyltransferase (decarboxylating);nicotinate-nucleotide pyrophosphorylase;quinolinate phosphoribosyl transferase (decarboxylating) (EC 2.4.2.19), encoded by KAI7843930.1.
- glycerone phosphate + 2-iminosuccinate => phosphate + 2 H2O + quinolinate in the chloroplast. quinolinate synthase (EC 2.5.1.72), encoded by KAI7845878.1.
Subsystem: nicotine biosynthesis

- 5-phospho-alpha-D-ribose 1-diphosphate + quinolinate + 2 H+ => CO2 + beta-nicotinate D-ribonucleotide + diphosphate in the cytoplasm. quinolinate phosphoribosyltransferase (decarboxylating);nicotinate-nucleotide pyrophosphorylase;quinolinate phosphoribosyl transferase (decarboxylating) (EC 2.4.2.19), encoded by KAI7843930.1.
- glycerone phosphate + 2-iminosuccinate => phosphate + 2 H2O + quinolinate in the chloroplast. quinolinate synthase (EC 2.5.1.72), encoded by KAI7845878.1.
Subsystem: superpathway of nicotine biosynthesis

- (S)-(+)-allantoin + H2O => allantoate + H+ in the endoplasmicReticulum. allantoinase (EC 3.5.2.5), encoded by KAI7841886.1.
Subsystem: allantoin degradation to ureidoglycolate I (urea producing)

- oxygen + 2-phenylethylamine + H2O => ammonium + hydrogen peroxide + phenylacetaldehyde in the cytoplasm. phenylethylamine oxidase;monoamine oxidase, encoded by KAI7844182.1.
Subsystem: phenylethylamine degradation I

- Acceptor + all-trans neurosporene => all-trans-lycopene + Donor-H2 in the cytoplasm. neurosporene desaturase;all-trans-neurosporene desaturase, encoded by KAI7846472.1.
- all-trans-lycopene => gamma-carotene in the cytoplasm. lycopene beta-cyclase;lycopene beta-monocyclase;lycopen beta-monocyclase;lycopene beta cyclase;lycopene beta- cyclase (EC 5.5.1.19), encoded by KAI7844238.1 or KAI7837968.1.
Subsystem: okenone biosynthesis

- Acceptor + all-trans neurosporene => all-trans-lycopene + Donor-H2 in the cytoplasm. neurosporene desaturase;all-trans-neurosporene desaturase, encoded by KAI7846472.1.
Subsystem: spirilloxanthin and 2,2'-diketo-spirilloxanthin biosynthesis

- Acceptor + all-trans neurosporene => all-trans-lycopene + Donor-H2 in the cytoplasm. neurosporene desaturase;all-trans-neurosporene desaturase, encoded by KAI7846472.1.
- prephytoene diphosphate => diphosphate + 15-cis-phytoene in the mitochondrion. prephytoene diphosphate:geranylgeranyl-diphosphate, encoded by KAI7840748.1.
Subsystem: trans-lycopene biosynthesis I

- ATP + hydrogencarbonate + pyruvate => ADP + oxaloacetate + H+ + phosphate in the mitochondrion. pyruvate carboxylase (EC 6.4.1.1), encoded by KAI7839092.1 or KAI7839093.1.
- phosphoenolpyruvate + hydrogencarbonate => phosphate + oxaloacetate in the cytoplasm. phosphoenolpyruvate carboxylase (EC 4.1.1.31), encoded by KAI7840423.1 or KAI7840424.1 or KAI7846334.1.
Subsystem: Methanobacterium thermoautotrophicum biosynthetic metabolism

- L-serine + tRNA-Sec + ATP => AMP + L-seryl-SEC-tRNAs + diphosphate in the cytoplasm. L-serine:tRNASec ligase (AMP-forming);seryl-tRNAsec synthetase (EC 6.1.1.11), encoded by KAI7836726.1 and KAI7841623.1.
- selenide + H2O + ATP => AMP + selenophosphate + phosphate in the cytoplasm. selenophosphate synthetase;selenide, water dikinase (EC 2.7.9.3), encoded by KAI7840732.1.
Subsystem: L-selenocysteine biosynthesis I (bacteria)

- methylglyoxal + NADPH + H+ => (S)-lactaldehyde + NADP+ in the cytoplasm. NADPH-dependent methylglyoxal reductase;methylglyoxal reductase (NADPH-dependent) (EC 1.1.1.283), encoded by KAI7839602.1 or KAI7840058.1 or KAI7842709.1.
Subsystem: methylglyoxal degradation IV

- methylglyoxal + NADPH + H+ => (S)-lactaldehyde + NADP+ in the cytoplasm. NADPH-dependent methylglyoxal reductase;methylglyoxal reductase (NADPH-dependent) (EC 1.1.1.283), encoded by KAI7839602.1 or KAI7840058.1 or KAI7842709.1.
- 2 Cytochromes-C-Oxidized + (S)-lactate => 2 Cytochromes-C-Reduced + 2 H+ + pyruvate in the chloroplast. L-lactate dehydrogenase (EC 1.1.2.3), encoded by KAI7837439.1.
Subsystem: methylglyoxal degradation V

- hn + 2 PLASTOQUINONE + 2 H2O => 2 Plastoquinols + 4 H+ + oxygen in the thylakoidPlastid. photosystem II (EC 1.10.3.9), encoded by (KAI7835897.1 and KAI7839389.1 and KAI7844041.1 and KAI7845924.1) or KAI7845556.1 or KAI7838151.1 or KAI7836768.1 or KAI7838596.1 or KAI7838597.1 or KAI7839395.1 or KAI7840167.1 or KAI7840168.1 or KAI7841017.1 or KAI7843157.1 or KAI7844093.1 or KAI7845585.1 or KAI7845667.1 or KAI7845791.1 or KAI7845845.1.
- NADPH + 2 Oxidized-ferredoxins => H+ + NADP+ + 2 Reduced-ferredoxins in the chloroplast. ferredoxin-NADP+ oxidoreductase;ferredoxinmdashNADP+ reductase;ferredoxin-NADP oxidoreductase;ferredoxin-NADP+ reductase (EC 1.18.1.2), encoded by KAI7840635.1 or KAI7840636.1 or KAI7845616.1.
Subsystem: photosynthesis light reactions

- aldehydo-D-glucuronate + NADPH + H+ => L-gulonate + NADP+ in the cytoplasm. D-glucuronate reductase (EC 1.1.1.19), encoded by KAI7845401.1.
Subsystem: D-glucuronate degradation I

- 2-hydroxy-2-(1H-indol-3-yl)acetonitrile + oxygen => indole-3-carbonyl nitrile + hydrogen peroxide in the mitochondrion. 2-hydroxy-2-(1H-indol-3-yl)acetonitrile oxidase, encoded by KAI7846191.1.
Subsystem: 4-hydroxyindole-3-carbonyl nitrile biosynthesis

- acetyl-CoA + glyoxylate + H2O => CoA + (S)-malate + H+ in the cytoplasm. malate synthase A;Malate synthase G GlcB;malate synthase G (EC 2.3.3.9), encoded by KAI7842679.1 or KAI7842680.1 or KAI7843294.1 or KAI7843295.1 or KAI7843968.1.
- D-xylono-1,5-lactone + H2O => D-xylonate + H+ in the cytoplasm. xylono-1,5-lactonase (EC 3.1.1.110), encoded by KAI7843164.1.
Subsystem: D-xylose degradation IV

- acetyl-CoA + glyoxylate + H2O => CoA + (S)-malate + H+ in the cytoplasm. malate synthase A;Malate synthase G GlcB;malate synthase G (EC 2.3.3.9), encoded by KAI7842679.1 or KAI7842680.1 or KAI7843294.1 or KAI7843295.1 or KAI7843968.1.
Subsystem: L-arabinose degradation IV

- acetyl-CoA + glyoxylate + H2O => CoA + (S)-malate + H+ in the cytoplasm. malate synthase A;Malate synthase G GlcB;malate synthase G (EC 2.3.3.9), encoded by KAI7842679.1 or KAI7842680.1 or KAI7843294.1 or KAI7843295.1 or KAI7843968.1.
- (S)-malate + NAD+ => pyruvate + CO2 + NADH in the mitochondrion. malic enzyme (NAD);NAD+-dependent malate dehydrogenase;malate dehydrogenase, NAD-requiring (EC 1.1.1.38), encoded by KAI7837077.1 or KAI7841211.1 or KAI7844479.1 or KAI7837675.1 or KAI7836950.1.
Subsystem: chitin degradation to ethanol

- acetyl-CoA + glyoxylate + H2O => CoA + (S)-malate + H+ in the cytoplasm. malate synthase A;Malate synthase G GlcB;malate synthase G (EC 2.3.3.9), encoded by KAI7842679.1 or KAI7842680.1 or KAI7843294.1 or KAI7843295.1 or KAI7843968.1.
Subsystem: glycolate and glyoxylate degradation II

- 8-oxo-GTP + H2O => 8-oxo-GMP + diphosphate + H+ in the cytoplasm. 8-oxo-GTP-diphosphatase;8-oxo-7,8-dihydro-guanosine-triphosphate pyrophosphohydrolase (EC 3.6.1.55), encoded by KAI7838259.1.
- 8-oxo-dGTP + H2O => 8-oxo-dGMP + diphosphate + H+ in the cytoplasm. 8-oxo-dGTP diphosphatase;8-oxo-7,8-dihydro-deoxyguanosine-triphosphate pyrophosphohydrolase (EC 3.6.1.55), encoded by KAI7838259.1 or KAI7838483.1.
Subsystem: 8-oxo-(d)GTP detoxification I

- GLUCOSAMINE + ATP => D-GLUCOSAMINE-6-P + H+ + ADP in the cytoplasm. glucosamine kinase (EC 2.7.1.8), encoded by KAI7839959.1.
Subsystem: chitin derivatives degradation

- macrocin + S-adenosyl-L-methionine => tylosin + H+ + S-adenosyl-L-homocysteine in the endoplasmicReticulum. macrocin O-methyltransferase (EC 2.1.1.101), encoded by KAI7839545.1.
Subsystem: tylosin biosynthesis

- Acceptor + glycine + GTP + METHYLENE-THF-GLU-N + tRNA-uridine34 + H2O => DIHYDROFOLATE-GLU-N + Donor-H2 + GDP + tRNA-containing-5-CarbMeAminome-uridine + phosphate + 2 H+ in the cytoplasm. 5-carboxymethylaminomethyluridineuridine-[tRNA] synthase;5-carboxymethylaminomethyluridine-tRNA synthase, encoded by KAI7840665.1 or KAI7843456.1 or KAI7843457.1 or KAI7844301.1.
- L-cysteine + Cysteine-Desulfurase-L-cysteine => L-alanine + L-Cysteine-Desulfurase-persulfide in the cytoplasm. cysteine desulfurase;L-cysteine:[protein cysteine] sulfurtransferase, encoded by KAI7844863.1 or KAI7837953.1.
Subsystem: tRNA-uridine 2-thiolation (yeast mitochondria)

- testosterone + H+ + NADPH => 17-beta-hydroxy-5-alpha-androstan-3-one + NADP+ in the endoplasmicReticulum. testosterone 5alpha-reductase (EC 1.3.1.22), encoded by KAI7842014.1.
Subsystem: androgen biosynthesis

- S-adenosyl-L-homocysteine + H2O => adenosine + L-homocysteine in the cytoplasm. S-adenosylhomocysteine hydrolase;adenosylhomocysteinase (EC 3.13.2.1), encoded by KAI7845806.1 or KAI7845805.1.
- ATP + L-methionine + H2O => phosphate + diphosphate + S-adenosyl-L-methionine in the mitochondrion. methionine adenosyltransferase;S-adenosylmethionine synthase;S-adenosylmethionine synthetase (EC 2.5.1.6), encoded by KAI7842652.1.
Subsystem: L-methionine degradation I (to L-homocysteine)

- S-adenosyl-L-homocysteine + H2O => adenosine + L-homocysteine in the cytoplasm. S-adenosylhomocysteine hydrolase;adenosylhomocysteinase (EC 3.13.2.1), encoded by KAI7845806.1 or KAI7845805.1.
- ATP + L-methionine + H2O => phosphate + diphosphate + S-adenosyl-L-methionine in the mitochondrion. methionine adenosyltransferase;S-adenosylmethionine synthase;S-adenosylmethionine synthetase (EC 2.5.1.6), encoded by KAI7842652.1.
Subsystem: S-adenosyl-L-methionine cycle II

- NAD+ + L-threonine => L-2-amino-3-oxobutanoate + NADH + H+ in the cytoplasm. threonine dehydrogenase;L-threonine dehydrogenase (EC 1.1.1.103), encoded by KAI7843314.1.
Subsystem: L-threonine degradation II

- lanosteryl oleate + H2O => lanosterol + oleate + H+ in the mitochondrion. steryl ester hydrolase (EC 3.1.1.13), encoded by KAI7838318.1.
- ergosteryl oleate + H2O => ergosterol + oleate + H+ in the mitochondrion. steryl ester hydrolase (EC 3.1.1.13), encoded by KAI7838318.1.
Subsystem: sterol:steryl ester interconversion (yeast)

- isopentenyl diphosphate + geranyl diphosphate => (2E,6E)-farnesyl diphosphate + diphosphate in the thylakoidPlastid. farnesyl diphosphate synthase;omega,E,E-farnesyl diphosphate synthase;farnesyl pyrophosphate synthase (EC 2.5.1.10), encoded by KAI7838529.1.
- prenyl diphosphate + isopentenyl diphosphate => diphosphate + geranyl diphosphate in the cytoplasm. dimethylallyltransferase;geranyl pyrophosphate synthase;geranyl diphosphate synthase;geranylpyrophosphate synthase;dimethylallyltranstransferase (EC 2.5.1.1), encoded by KAI7838529.1 and KAI7838536.1 and KAI7842723.1.
Subsystem: all-trans-farnesol biosynthesis

- isopentenyl diphosphate + geranyl diphosphate => (2E,6E)-farnesyl diphosphate + diphosphate in the thylakoidPlastid. farnesyl diphosphate synthase;omega,E,E-farnesyl diphosphate synthase;farnesyl pyrophosphate synthase (EC 2.5.1.10), encoded by KAI7838529.1.
- prenyl diphosphate + isopentenyl diphosphate => diphosphate + geranyl diphosphate in the cytoplasm. dimethylallyltransferase;geranyl pyrophosphate synthase;geranyl diphosphate synthase;geranylpyrophosphate synthase;dimethylallyltranstransferase (EC 2.5.1.1), encoded by KAI7838529.1 and KAI7838536.1 and KAI7842723.1.
Subsystem: bisabolene biosynthesis (engineered)

- isopentenyl diphosphate + geranyl diphosphate => (2E,6E)-farnesyl diphosphate + diphosphate in the thylakoidPlastid. farnesyl diphosphate synthase;omega,E,E-farnesyl diphosphate synthase;farnesyl pyrophosphate synthase (EC 2.5.1.10), encoded by KAI7838529.1.
- isopentenyl diphosphate + (2E,6E)-farnesyl diphosphate => geranylgeranyl diphosphate + diphosphate in the thylakoidPlastid. omega,E,E,E-geranyl-geranyl diphosphate synthase;farnesyltranstransferase;geranylgeranyl pyrophosphate synthase;geranylgeranyl diohosphate synthase;geranylgeranyl diphosphate synthase;fusicoccadiene synthase (EC 2.5.1.29), encoded by KAI7838529.1.
Subsystem: methyl phomopsenoate biosynthesis

- isopentenyl diphosphate + geranyl diphosphate => (2E,6E)-farnesyl diphosphate + diphosphate in the thylakoidPlastid. farnesyl diphosphate synthase;omega,E,E-farnesyl diphosphate synthase;farnesyl pyrophosphate synthase (EC 2.5.1.10), encoded by KAI7838529.1.
- prenyl diphosphate + isopentenyl diphosphate => diphosphate + geranyl diphosphate in the cytoplasm. dimethylallyltransferase;geranyl pyrophosphate synthase;geranyl diphosphate synthase;geranylpyrophosphate synthase;dimethylallyltranstransferase (EC 2.5.1.1), encoded by KAI7838529.1 and KAI7838536.1 and KAI7842723.1.
Subsystem: trans, trans-farnesyl diphosphate biosynthesis

- GDP-beta-L-galactose + alpha-D-glucopyranose 1-phosphate => beta-L-galactose 1-phosphate + GDP-alpha-D-glucose in the cytoplasm. GDP-L-galactose:glucose-1-phosphate guanylyltransferase (EC 2.7.7.69), encoded by KAI7837290.1.
Subsystem: extended VTC2 cycle

- succinate semialdehyde + H2O + NAD+ => 2 H+ + NADH + succinate in the chloroplast. succinate semialdehyde dehydrogenase;succinate semialdehyde dehydrogenase (NAD+);succinate-semialdehyde dehydrogenase (NAD+) (EC 1.2.1.24), encoded by KAI7841059.1.
- 2-oxoglutarate + 4-aminobutanoate => L-glutamate + succinate semialdehyde in the mitochondrion. 4-aminobutyrate transaminase;gamma-aminobutyrate transaminase;4-aminobutyrate aminotransferase (EC 2.6.1.19), encoded by KAI7841462.1.
Subsystem: 4-aminobutanoate degradation I

- succinate semialdehyde + H2O + NAD+ => 2 H+ + NADH + succinate in the chloroplast. succinate semialdehyde dehydrogenase;succinate semialdehyde dehydrogenase (NAD+);succinate-semialdehyde dehydrogenase (NAD+) (EC 1.2.1.24), encoded by KAI7841059.1.
Subsystem: 4-aminobutanoate degradation IV

- succinate semialdehyde + H2O + NAD+ => 2 H+ + NADH + succinate in the chloroplast. succinate semialdehyde dehydrogenase;succinate semialdehyde dehydrogenase (NAD+);succinate-semialdehyde dehydrogenase (NAD+) (EC 1.2.1.24), encoded by KAI7841059.1.
Subsystem: N-methylpyrrolidone degradation

- 9-cis-10'-apo-beta-carotenal + 2 oxygen => carlactone + (2E,4E,6E)-7-hydroxy-4-methylhepta-2,4,6-trienal in the cytoplasm. 9-cis-10'-apo-beta-carotenal cleavage dioxygenase (EC 1.13.11.69), encoded by KAI7842354.1.
Subsystem: 5-deoxystrigol biosynthesis

- L-serine => D-serine in the cytoplasm. serine racemase (EC 5.1.1.10, 5.1.1.18), encoded by KAI7842202.1.
Subsystem: D-serine metabolism

- L-serine => D-serine in the cytoplasm. serine racemase (EC 5.1.1.10, 5.1.1.18), encoded by KAI7842202.1.
Subsystem: vancomycin resistance II

- IMP + NAD+ + H2O => NADH + XMP + H+ in the cytoplasm. inosine-5'-monophosphate dehydrogenase;inosine 5'-monophosphate dehydrogenase;IMP dehydrogenase (EC 1.1.1.205), encoded by KAI7839172.1.
- H2O + XMP => phosphate + xanthosine in the chloroplast. XMP phosphohydrolase;XMP 5'-nucleotidase_chloroplast (EC 3.1.3.5), encoded by KAI7836112.1 or KAI7837934.1 or KAI7841826.1 or KAI7843965.1.
Subsystem: inosine 5'-phosphate degradation

- H+ + urate + oxygen + NADH => (S)-5-hydroxyisourate + H2O + NAD+ in the mitochondrion. FAD-dependent urate hydroxylase (EC 1.14.13.113), encoded by KAI7842155.1.
Subsystem: urate conversion to allantoin II

- quercetin + S-adenosyl-L-methionine => S-adenosyl-L-homocysteine + isorhamnetin + H+ in the cytoplasm. quercetin 3'-O-methyltransferase (EC 2.1.1.42), encoded by KAI7843197.1.
Subsystem: methylquercetin biosynthesis

- quercetin + S-adenosyl-L-methionine => S-adenosyl-L-homocysteine + isorhamnetin + H+ in the cytoplasm. quercetin 3'-O-methyltransferase (EC 2.1.1.42), encoded by KAI7843197.1.
Subsystem: polymethylated quercetin biosynthesis

- quercetin + S-adenosyl-L-methionine => S-adenosyl-L-homocysteine + isorhamnetin + H+ in the cytoplasm. quercetin 3'-O-methyltransferase (EC 2.1.1.42), encoded by KAI7843197.1.
Subsystem: quercetin sulfate biosynthesis

- H2O + S-methyl-5'-thioadenosine => adenine + 5-(methylsulfanyl)-alpha-D-ribose in the cytoplasm. 5'-methylthioadenosine nucleosidase;MTA nucleosidase (EC 3.2.2.9, 3.2.2.16), encoded by KAI7841136.1.
- 5-(methylsulfanyl)-alpha-D-ribose + ATP => S-methyl-5-thio-alpha-D-ribose 1-phosphate + H+ + ADP in the cytoplasm. MTR kinase;5'-methylthioribose kinase (EC 2.7.1.100), encoded by KAI7845849.1.
Subsystem: S-methyl-5'-thioadenosine degradation I

- 3-dehydroquinate => 3-dehydroshikimate + H2O in the cytoplasm. dehydroquinate dehydratase;3-dehydroquinate dehydratase (EC 4.2.1.10), encoded by KAI7844252.1.
- 3-dehydroshikimate + NADP+ => 3,5-didehydroshikimate + NADPH + H+ in the cytoplasm. 3-dehydroshikimate dehydrogenase, encoded by KAI7844252.1.
Subsystem: gallate biosynthesis

- 8-(methylsulfanyl)octyl-glucosinolate + NADPH + oxygen + H+ => 8-(methylsulfinyl)octyl-glucosinolate + NADP+ + H2O in the cytoplasm. 8-(methylthio)octylglucosinolate S-oxygenase (EC 1.14.13.237), encoded by KAI7844346.1.
Subsystem: glucosinolate biosynthesis from hexahomomethionine

- 2-oxoglutarate + gibberellin A20 + oxygen => CO2 + gibberellin A1 + succinate in the cytoplasm. (gibberellin-20),2-oxoglutarate:oxygen oxidoreductase (3beta-hydroxylating);gibberellin 3-oxidase;GA20 3beta-dioxygenase (EC 1.14.11.15), encoded by KAI7845092.1.
Subsystem: gibberellin biosynthesis III (early C-13 hydroxylation)

- ammonium + DIPHTINE + ATP => AMP + DIPHTHAMIDE + diphosphate + H+ in the cytoplasm. diphthinemdashammonia ligase (EC 6.3.1.14), encoded by KAI7841352.1.
- S-adenosyl-L-methionine + eEF-2-Histidines => 2-3-CARBOXY-3-AMINOPROPYL-L-HISTIDINE + H+ + S-methyl-5'-thioadenosine in the cytoplasm. 2-(3-amino-3-carboxypropyl)histidine synthase (EC 2.5.1.108), encoded by KAI7838390.1.
Subsystem: diphthamide biosynthesis I (archaea)

- L-citrulline + ATP + L-aspartate => L-arginino-succinate + H+ + AMP + diphosphate in the chloroplast. arginosuccinate synthetase;argininosuccinate synthase (EC 6.3.4.5), encoded by KAI7836328.1 or KAI7836327.1.
- 2 L-arginine + 3 NADPH + 4 oxygen + H+ => 3 NADP+ + 4 H2O + 2 nitric oxide + 2 L-citrulline in the cytoplasm. nitric-oxide synthase;nitric oxide synthase (EC 1.14.13.39), encoded by KAI7837984.1 or KAI7841917.1 or KAI7836192.1 or KAI7840338.1 or KAI7841210.1.
Subsystem: nitric oxide biosynthesis II (mammals)

- L-citrulline + ATP + L-aspartate => L-arginino-succinate + H+ + AMP + diphosphate in the chloroplast. arginosuccinate synthetase;argininosuccinate synthase (EC 6.3.4.5), encoded by KAI7836328.1 or KAI7836327.1.
- carbamoyl phosphate + L-ornithine => H+ + phosphate + L-citrulline in the mitochondrion. ornithine carbamoyltransferase;L-ornithine carbamoyltransferase;ornithine carbamoyltransferase, catabolic (EC 2.1.3.3), encoded by KAI7841699.1.
Subsystem: urea cycle

- L-asparagine + H2O => L-aspartate + ammonium in the chloroplast. L-asparaginase (EC 3.5.1.38, 3.5.1.1), encoded by KAI7843468.1.
Subsystem: L-asparagine degradation I

- L-asparagine + H2O => L-aspartate + ammonium in the chloroplast. L-asparaginase (EC 3.5.1.38, 3.5.1.1), encoded by KAI7843468.1.
Subsystem: superpathway of L-aspartate and L-asparagine biosynthesis

- 4-acetamidobutanal + NAD+ + H2O => 4-acetamidobutanoate + NADH + 2 H+ in the cytoplasm. 4-acetamidobutanal dehydrogenase (EC 1.2.1.3), encoded by KAI7843054.1 or KAI7845087.1.
- H2O + oxygen + N-acetylputrescine => ammonium + hydrogen peroxide + 4-acetamidobutanal in the extracellular. N-acetylputrescine oxidase (EC 1.4.3.4), encoded by KAI7838053.1 or KAI7845494.1.
Subsystem: putrescine degradation III

- cytidine + H2O => cytosine + D-Ribofuranose in the cytoplasm. cytidine nucleosidase (EC 3.2.2.3), encoded by KAI7845743.1.
Subsystem: pyrimidine ribonucleosides salvage III

- 1,2-dihydroxy-5-(methylsulfanyl)pent-1-en-3-one + oxygen => carbon monoxide + 3-(methylsulfanyl)propanoate + formate + H+ in the cytoplasm. acireductone dioxygenase [nickel(II)-requiring];1,2-dihydroxy-5-(methylthio)pent-1-en-3-one:oxygen oxidoreductase (formate- and CO-forming) (EC 1.13.11.53), encoded by KAI7843768.1.
Subsystem: 3-methylthiopropanoate biosynthesis

- (2E)-2-ethylidene-4-hydroxy-5-methyl-3(2H)-furanone + NADPH + H+ => homofuraneol + NADP+ in the cytoplasm. (2E)-2-ethylidene-4-hydroxy-5-methyl-3(2H)-furanone reductase (EC 1.3.1.105), encoded by KAI7838708.1 or KAI7842038.1 or KAI7845014.1.
Subsystem: homofuraneol biosynthesis

- trans-3-cis-5-dienoyl-CoA => TETRADEHYDROACYL-COA in the peroxisome. Delta3,5-Delta2,4-dienoyl-CoA isomerase;delta3,5-delta2,4-dienoyl-CoA isomerase (EC 5.3.3.21), encoded by KAI7839926.1.
- cis-5-enoyl-CoA + oxygen => trans-2-cis-5-dienoyl-CoA + hydrogen peroxide in the peroxisome. acyl-CoA oxidase;fatty-acyl coenzyme A oxidase (EC 1.3.3.6), encoded by KAI7838260.1 and KAI7838456.1 and KAI7839891.1 and KAI7841362.1 and KAI7841971.1.
Subsystem: fatty acid beta-oxidation V (unsaturated, odd number, di-isomerase-dependent)

- artemisinic aldehyde + NADPH + H+ => (11R)-dihydroartemisinic aldehyde + NADP+ in the cytoplasm. artemisinic aldehyde Delta11(13)-reductase (EC 1.3.1.92), encoded by KAI7835539.1.
Subsystem: artemisinin and arteannuin B biosynthesis

- DIACYLGLYCEROL + ATP => H+ + ADP + L-PHOSPHATIDATE in the lysosomeVacuole. diacylglycerol kinase (EC 2.7.1.107), encoded by KAI7841018.1.
- DIACYLGLYCEROL-PYROPHOSPHATE + H2O => L-PHOSPHATIDATE + H+ + phosphate in the endoplasmicReticulum. diacylglycerol diphosphate phosphatase;diacylglycerol pyrophosphate phosphatase (EC 3.6.1.75), encoded by KAI7842352.1.
Subsystem: phosphatidate metabolism, as a signaling molecule

- UMP + ATP => UDP + ADP in the cytoplasm. UMP kinase (EC 2.7.4.22, 2.7.4.14), encoded by KAI7844701.1 or KAI7844118.1.
- UTP + H2O + ATP + L-glutamine => phosphate + 2 H+ + ADP + L-glutamate + CTP in the cytoplasm. CTP synthetase;CTP synthase (EC 6.3.4.2), encoded by KAI7835726.1. Closed in the default model.
Subsystem: UTP and CTP de novo biosynthesis

- GTP + alpha-D-mannose 1-phosphate + H+ => GDP-alpha-D-mannose + diphosphate in the cytoplasm. GDP-D-mannose pyrophosphorylase;mannose-1-phosphate-guanyltransferase;mannose-1-phosphate guanylyltransferase (EC 2.7.7.13), encoded by KAI7837580.1.
- D-glucopyranose-6-phosphate => beta-D-fructofuranose 6-phosphate in the cytoplasm. glucose-6-phosphate isomerase;phosphoglucose isomerase;phosphohexose isomerase;glucose 6-phosphate isomerase;Glucose-6-phosphate isomerase (EC 5.3.1.9), encoded by KAI7835527.1 and KAI7837397.1.
Subsystem: GDP-mannose biosynthesis

- 5-hydroxyferulate + S-adenosyl-L-methionine => S-adenosyl-L-homocysteine + sinapate + H+ in the cytoplasm. 5-hydroxyferulate O-methyltransferase (EC 2.1.1.68), encoded by KAI7843197.1.
Subsystem: free phenylpropanoid acid biosynthesis

- dCTP + H2O => dCMP + H+ + diphosphate in the mitochondrion. dCTP diphosphatase;dCTP pyrophosphohydrolase (EC 3.6.1.9, 3.6.1.12, 3.6.1.65), encoded by KAI7836819.1.
- H2O + dUTP => H+ + diphosphate + dUMP in the mitochondrion. dUTP diphosphatase;dUTP pyrophosphohydrolase;deoxyuridine 5'-triphosphate nucleotidohydrolase (EC 3.6.1.23, 3.6.1.9), encoded by KAI7844965.1.
Subsystem: pyrimidine deoxyribonucleotides dephosphorylation

- 5 isopentenyl diphosphate + geranylgeranyl diphosphate => all-trans-nonaprenyl diphosphate + 5 diphosphate in the chloroplast. geranylgeranyl-diphosphate all-trans-nonaprenyl diphosphate synthase (EC 2.5.1.85), encoded by KAI7837450.1.
Subsystem: nonaprenyl diphosphate biosynthesis II

- E-11-methyl-12-octadec-12-enoate-lipid + Acceptor + oxygen => epoxy-11-methyl-octadecadienoate-lipid + H2O + Donor-H2 in the endoplasmicReticulum. (E)-11-methyl-12-octadec-12-enoate hydroxylase/cyclase, encoded by KAI7837590.1.
Subsystem: 10,13-epoxy-11-methyl-octadecadienoate biosynthesis

- omega-hydroxy-beta-dihydromenaquinone-9 + 3'-phosphoadenylyl-sulfate => adenosine 3',5'-bisphosphate + omega-sulfo-beta-dihydromenaquinone-9 + H+ in the cytoplasm. omega-hydroxy-beta-dihydromenaquinone-9  sulfotransferase (EC 2.8.2.40), encoded by KAI7841852.1.
Subsystem: omega-sulfo-II-dihydromenaquinone-9 biosynthesis

- glycerone phosphate + NADH + H+ => sn-glycerol 3-phosphate + NAD+ in the cytoplasm. glycerol-3-phosphate dehydrogenase (NAD-dependent);glycerol 3-phosphate dehydrogenase (EC 1.1.1.8), encoded by KAI7839328.1.
- sn-glycerol 3-phosphate + ETR-Quinones => glycerone phosphate + ETR-Quinols in the mitochondrion. glycerol-3-phosphate dehydrogenase (EC 1.1.5.3), encoded by KAI7843591.1.
Subsystem: glycerol-3-phosphate shuttle

- glycerone phosphate + NADH + H+ => sn-glycerol 3-phosphate + NAD+ in the cytoplasm. glycerol-3-phosphate dehydrogenase (NAD-dependent);glycerol 3-phosphate dehydrogenase (EC 1.1.1.8), encoded by KAI7839328.1.
Subsystem: phosphatidate biosynthesis (yeast)

- BETA-ACETYLGLUCOSAMINIDE + UDP-alpha-D-galactose => UDP + beta-Gal-13-beta-GlcNac-R + H+ in the cytoplasm. UDP-galactose:beta-N-acetyl-glucosamine beta-1,3-galactosyltransferase;globotetraosylceramide beta-1,3-galactosyltransferase;N-acetyl-beta-D-glucosaminide beta-(1,3)-galactosyltransferase (EC 2.4.1.86), encoded by KAI7844774.1.
Subsystem: ABH and Lewis epitopes biosynthesis from type 1 precursor disaccharide

- BETA-ACETYLGLUCOSAMINIDE + UDP-alpha-D-galactose => UDP + beta-Gal-13-beta-GlcNac-R + H+ in the cytoplasm. UDP-galactose:beta-N-acetyl-glucosamine beta-1,3-galactosyltransferase;globotetraosylceramide beta-1,3-galactosyltransferase;N-acetyl-beta-D-glucosaminide beta-(1,3)-galactosyltransferase (EC 2.4.1.86), encoded by KAI7844774.1.
Subsystem: biosynthesis of Lewis epitopes (H. pylori)

- 6-demethylmitomycin B + S-adenosyl-L-methionine => S-adenosyl-L-homocysteine + mitomycin B in the cytoplasm. mitomycin B 6-O-methyltransferase (EC 2.1.1.316), encoded by KAI7839004.1 or KAI7845081.1.
- S-adenosyl-L-methionine + 6-demethylmitomycin A => S-adenosyl-L-homocysteine + mitomycin A in the endoplasmicReticulum. mitomycin A 6-O-methyltransferase_endoplasmicReticulum (EC 2.1.1.316), encoded by KAI7839004.1 or KAI7845081.1.
Subsystem: mitomycin biosynthesis

- ATP + CoA + CPD66-39 => Saturated-Fatty-Acyl-CoA + AMP + diphosphate in the peroxisome. Long-chain-fatty-acid--CoA ligase ACSBG2;fatty acid-CoA ligase;long-chain acyl-CoA synthetase;Long-chain-fatty-acid--CoA ligase 5;Long-chain-fatty-acid--CoA ligase ACSBG1;fatty acid:CoA ligase (AMP-forming);fatty acyl-CoA synthetase;Long-chain-fatty-acid--CoA ligase 3;Long-chain-fatty-acid--CoA ligase 6;Long-chain-fatty-acid--CoA ligase 4;short chain acyl-CoA synthetase;2,3,4-saturated fatty acyl-CoA ligase, encoded by KAI7845744.1.
- Saturated-Fatty-Acyl-CoA + oxygen => TRANS-D2-ENOYL-COA + hydrogen peroxide in the peroxisome. fatty-acyl coenzyme A oxidase;acyl-CoA oxidase;acyl coA oxidase;branched chain fatty acyl-CoA oxidase;acyl-coenzyme A oxidase (EC 1.3.3.6), encoded by KAI7838260.1 and KAI7838456.1 and KAI7839891.1 and KAI7841362.1 and KAI7841971.1.
Subsystem: fatty acid beta-oxidation VII (yeast peroxisome)

- H+ + L-glutamate => 4-aminobutanoate + CO2 in the cytoplasm. glutamate decarboxylase;glutamate decarboxylase B;glutamate decarboxylase A (EC 4.1.1.15), encoded by KAI7839398.1 or KAI7843098.1.
Subsystem: L-glutamate degradation IX (via 4-aminobutanoate)

- 3-mercaptopyruvate + Red-Thioredoxin => hydrogen sulfide + Ox-Thioredoxin + pyruvate in the cytoplasm. 3-mercaptopyruvate sulfurtransferase;3-mercaptopyruvate:cyanide sulfurtransferase (EC 2.8.1.2), encoded by KAI7841183.1 or KAI7842175.1.
Subsystem: L-cysteine degradation III

- L-arginine + NADH + H+ + pyruvate => D-octopine + NAD+ + H2O in the cytoplasm. D-octopine synthase (EC 1.5.1.11), encoded by KAI7836457.1.
Subsystem: pyruvate fermentation to opines

- indol-3-ylmethylisothiocyanate-glutathione + H2O => indol-3-ylmethylisothiocyanate-[gamma-Glu-Cys} + glycine in the mitochondrion. indol-3-ylmethylisothiocyanate-glutatione carboxypeptidase (EC 3.4.17.25), encoded by KAI7846153.1.
Subsystem: indole glucosinolate activation (intact plant cell)

- myricetin + S-adenosyl-L-methionine => S-adenosyl-L-homocysteine + laricitrin + H+ in the cytoplasm. myricetin 3'-O-methyltransferase;myricetin O-methyltransferase (EC 2.1.1.267), encoded by KAI7843197.1.
- laricitrin + S-adenosyl-L-methionine => S-adenosyl-L-homocysteine + syringetin + H+ in the cytoplasm. laricitrin 5'-O-methyltransferase;laricitrin O-methyltransferase (EC 2.1.1.267), encoded by KAI7843197.1.
Subsystem: polymethylated myricetin biosynthesis (tomato)

- myricetin + S-adenosyl-L-methionine => S-adenosyl-L-homocysteine + laricitrin + H+ in the cytoplasm. myricetin 3'-O-methyltransferase;myricetin O-methyltransferase (EC 2.1.1.267), encoded by KAI7843197.1.
- laricitrin + S-adenosyl-L-methionine => S-adenosyl-L-homocysteine + syringetin + H+ in the cytoplasm. laricitrin 5'-O-methyltransferase;laricitrin O-methyltransferase (EC 2.1.1.267), encoded by KAI7843197.1.
Subsystem: syringetin biosynthesis

- urea-1-carboxylate + H2O => 2 carbamate + H+ in the cytoplasm. allophanate hydrolase, encoded by KAI7838879.1 and KAI7838880.1 and KAI7838881.1.
Subsystem: cyanuric acid degradation I

- urea-1-carboxylate + H2O => 2 carbamate + H+ in the cytoplasm. allophanate hydrolase, encoded by KAI7838879.1 and KAI7838880.1 and KAI7838881.1.
Subsystem: cyanuric acid degradation II

- CO2 + urea + H2O + ATP => urea-1-carboxylate + phosphate + 2 H+ + ADP in the cytoplasm. urea carboxylase (EC 6.3.4.6), encoded by KAI7838881.1.
- urea-1-carboxylate + H2O => 2 carbamate + H+ in the cytoplasm. allophanate hydrolase, encoded by KAI7838879.1 and KAI7838880.1 and KAI7838881.1.
Subsystem: urea degradation I

- prostaglandin-H2 => prostaglandin E2 in the mitochondrion. prostaglandin E synthase (EC 5.3.99.3), encoded by KAI7838862.1 or KAI7838863.1.
- prostaglandin-H2 => thromboxane A2 in the mitochondrion. thromboxane-A synthase_mitochondrion (EC 5.3.99.5), encoded by KAI7836607.1 or KAI7837331.1 or KAI7837525.1 or KAI7840956.1.
Subsystem: C20 prostanoid biosynthesis

- adenine + 5-phospho-alpha-D-ribose 1-diphosphate => AMP + diphosphate in the cytoplasm. adenine phosphoribosyltransferase (EC 2.4.2.7), encoded by KAI7840753.1.
Subsystem: (aminomethyl)phosphonate degradation

- adenine + 5-phospho-alpha-D-ribose 1-diphosphate => AMP + diphosphate in the cytoplasm. adenine phosphoribosyltransferase (EC 2.4.2.7), encoded by KAI7840753.1.
Subsystem: adenine and adenosine salvage I

- adenosine + H2O => adenine + D-Ribofuranose in the cytoplasm. adenosine nucleosidase (EC 3.2.2.7), encoded by KAI7841493.1.
- adenine + 5-phospho-alpha-D-ribose 1-diphosphate => AMP + diphosphate in the cytoplasm. adenine phosphoribosyltransferase (EC 2.4.2.7), encoded by KAI7840753.1.
Subsystem: adenine and adenosine salvage II

- adenine + 5-phospho-alpha-D-ribose 1-diphosphate => AMP + diphosphate in the cytoplasm. adenine phosphoribosyltransferase (EC 2.4.2.7), encoded by KAI7840753.1.
Subsystem: glyphosate degradation III

- O-phospho-L-homoserine + H2O => L-threonine + phosphate in the cytoplasm. threonine synthase (EC 4.2.3.1), encoded by KAI7835372.1.
- ATP + L-homoserine => H+ + ADP + O-phospho-L-homoserine in the chloroplast. homoserine kinase (EC 2.7.1.39), encoded by KAI7840387.1.
Subsystem: L-threonine biosynthesis

- pheophorbide a + 2 H+ + oxygen + 2 Reduced-ferredoxins => epoxypheophorbide a + H2O + 2 Oxidized-ferredoxins in the chloroplast. pheophorbide a oxygenase, encoded by KAI7840725.1.
Subsystem: chlorophyll a degradation I

- pheophytin a + H2O => pheophorbide a + 2 H+ + phytol in the chloroplast. pheophytinase a;chlorophyllase (EC 3.1.1.14), encoded by KAI7837094.1.
- pheophorbide a + 2 H+ + oxygen + 2 Reduced-ferredoxins => epoxypheophorbide a + H2O + 2 Oxidized-ferredoxins in the chloroplast. pheophorbide a oxygenase, encoded by KAI7840725.1.
Subsystem: chlorophyll a degradation II

- progesterone + H+ + NADPH => 5alpha-pregnane-3,20-dione + NADP+ in the endoplasmicReticulum. progesterone 5alpha-reductase (EC 1.3.1.22), encoded by KAI7842014.1.
Subsystem: allopregnanolone biosynthesis

- progesterone + H+ + NADPH => 5alpha-pregnane-3,20-dione + NADP+ in the endoplasmicReticulum. progesterone 5alpha-reductase (EC 1.3.1.22), encoded by KAI7842014.1.
Subsystem: digitoxigenin biosynthesis

- (-)-menthone + NADPH + H+ => (-)-menthol + NADP+ in the cytoplasm. (-)-menthol dehydrogenase;(-)-menthol:NADP+ oxidoreductase (EC 1.1.1.207), encoded by KAI7844205.1.
- (-)-menthone + NADPH + H+ => (+)-neomenthol + NADP+ in the cytoplasm. (+)-neomenthol:NADP+ oxidoreductase;(+)-neomenthol dehydrogenase (EC 1.1.1.208), encoded by KAI7844205.1.
Subsystem: menthol biosynthesis

- H2O + Saturated-Fatty-Acyl-CoA => CoA + CPD66-39 + H+ in the cytoplasm. Acyl-coenzyme A thioesterase 8;Acyl-coenzyme A thioesterase 9, mitochondrial;acyl-CoA thioesterase;Cytosolic acyl coenzyme A thioester hydrolase (EC 3.1.2.20), encoded by KAI7836532.1 or KAI7836665.1.
Subsystem: acyl-CoA hydrolysis

- C33-phthiodiolenone A + H+ + NADPH => C33-phthiodiolone A + NADP+ in the mitochondrion. C33-phthiodiolenone A reductase, encoded by KAI7842589.1.
Subsystem: phthiocerol biosynthesis

- Glycoprotein-L-serine-or-L-threonine + UDP-N-acetyl-alpha-D-glucosamine => D-Glc-NAc--Glycoproteins + UDP + H+ in the cytoplasm. UDP-N-acetylglucosamine:glycoprotein beta-N-acetylglucosaminyltransferase (EC 2.4.1.255), encoded by KAI7842191.1.
Subsystem: protein O-[N-acetyl]-glucosylation

- chorismate => 4-hydroxybenzoate + pyruvate in the cytoplasm. chorismate lyase (EC 4.1.3.40), encoded by KAI7838452.1.
Subsystem: 4-hydroxybenzoate biosynthesis II (bacteria)

- chorismate => 4-hydroxybenzoate + pyruvate in the cytoplasm. chorismate lyase (EC 4.1.3.40), encoded by KAI7838452.1.
Subsystem: p-HBAD biosynthesis

- chorismate => 4-hydroxybenzoate + pyruvate in the cytoplasm. chorismate lyase (EC 4.1.3.40), encoded by KAI7838452.1.
- C36-phenolphthiodiolenone A + H+ + NADPH => C36-phenolphthiodiolone A + NADP+ in the mitochondrion. C36-phenolphthiodiolenone A reductase, encoded by KAI7842589.1.
Subsystem: phenolphthiocerol biosynthesis

- chorismate => 4-hydroxybenzoate + pyruvate in the cytoplasm. chorismate lyase (EC 4.1.3.40), encoded by KAI7838452.1.
Subsystem: polybrominated dihydroxylated diphenyl ethers biosynthesis

- chorismate => 4-hydroxybenzoate + pyruvate in the cytoplasm. chorismate lyase (EC 4.1.3.40), encoded by KAI7838452.1.
Subsystem: polybrominated phenols biosynthesis

- chorismate => 4-hydroxybenzoate + pyruvate in the cytoplasm. chorismate lyase (EC 4.1.3.40), encoded by KAI7838452.1.
Subsystem: spongiadioxin C biosynthesis

- chorismate => 4-hydroxybenzoate + pyruvate in the cytoplasm. chorismate lyase (EC 4.1.3.40), encoded by KAI7838452.1.
- D-erythro-7,8-dihydroneopterin => 6-(hydroxymethyl)-7,8-dihydropterin + glycolaldehyde in the mitochondrion. dihydroneopterin aldolase;7,8-dihydroneopterin aldolase (EC 4.1.2.25), encoded by KAI7836408.1 and KAI7839512.1.
Subsystem: tetrahydromethanopterin biosynthesis

- chorismate => 4-hydroxybenzoate + pyruvate in the cytoplasm. chorismate lyase (EC 4.1.3.40), encoded by KAI7838452.1.
Subsystem: ubiquinol-8 biosynthesis (eukaryotic)

- H+ + ATP + alpha-D-glucopyranose 1-phosphate => ADP-alpha-D-glucose + diphosphate in the chloroplast. glucose 1-phosphate adenylyltransferase;ADP-glucose pyrophosphorylase;glucose-1-phosphate adenylyltransferase (EC 2.7.7.27), encoded by KAI7839496.1 and KAI7842730.1 and KAI7843515.1.
- D-glucopyranose-6-phosphate => alpha-D-glucopyranose 1-phosphate in the cytoplasm. phosphoglucomutase;alpha-phosphoglucomutase (EC 5.4.2.2), encoded by KAI7841900.1 and KAI7844144.1.
Subsystem: glycogen biosynthesis I (from ADP-D-Glucose)

- hydrogen cyanide + thiosulfate => thiocyanate + sulfite + 2 H+ in the cytoplasm. thiosulfate sulfurtransferase;thiosulfite-cleaving enzyme;thiosulfate-sulfurtransferase (EC 2.8.1.1), encoded by KAI7841183.1 or KAI7842175.1.
Subsystem: thiosulfate disproportionation IV (rhodanese)

- Long-Chain-Acyl-CoAs + 2 H+ + 2 NADPH => Long-chain-alcohols + 2 NADP+ + CoA in the endoplasmicReticulum. fatty acyl reductase;alcohol-forming fatty acyl-CoA reductase;long-chain acyl-CoA reductase (EC 1.2.1.84), encoded by KAI7841576.1.
Subsystem: wax esters biosynthesis I

- (2E,4E)-tetradeca-2,4-dienoyl-CoA + H+ + NADPH => (3E)-tetradec-3-enoyl-CoA + NADP+ in the peroxisome. 2,4-dienoyl-CoA reductase (EC 1.3.1.124), encoded by KAI7845923.1.
Subsystem: oleate beta-oxidation (reductase-dependent, yeast)

- UDP-alpha-D-sulfoquinovopyranose + DIACYLGLYCEROL => H+ + SULFOQUINOVOSYLDIACYLGLYCEROL + UDP in the mitochondrion. UDP-sulfoquinovose:DAG sulfoquinovosyltransferase;sulfoquinovosyldiacylglycerol synthase, encoded by KAI7844922.1 or KAI7843341.1.
- H+ + sulfite + UDP-alpha-D-glucose => H2O + UDP-alpha-D-sulfoquinovopyranose in the chloroplast. UDP-sulfoquinovose synthase (EC 3.13.1.1), encoded by KAI7836992.1.
Subsystem: sulfoquinovosyl diacylglycerol biosynthesis

- CDPDIACYLGLYCEROL + sn-glycerol 3-phosphate => L-1-PHOSPHATIDYL-GLYCEROL-P + H+ + CMP in the endoplasmicReticulum. phosphatidylglycerolphosphate synthase;CDP-diacylglycerol glycerol-3-phosphate 3-phosphatidyltransferase;CDP-diacylglycerol--glycerol-3-phosphate 3-phosphatidyltransferase;CDP-diacylglycerolmdashglycerol-3-phosphate 3-phosphatidyltransferase (EC 2.7.8.5), encoded by KAI7840613.1 or KAI7835424.1.
- H2O + L-1-PHOSPHATIDYL-GLYCEROL-P => phosphate + L-1-PHOSPHATIDYL-GLYCEROL in the mitochondrion. phosphatidylglycerophosphatase;phosphatidylglycerolphosphate phosphatase (EC 3.1.3.27), encoded by KAI7842791.1.
Subsystem: cardiolipin biosynthesis I